# Slc16a7
Organism: Mus musculus (translated from human by orthology)
Identifier: O70451
Protein name: Monocarboxylate transporter 2

Regulation collected from pathway and interaction resources:
- Bsg (Basigin) acts on Slc16a7 [connectomeDB2020; PMID 21792931]
- Foxp3 (Forkhead box protein P3) regulates transcription of Slc16a7 [HTRIdb; PMID 20554955]
- Binding partners, no direction known: Snta1 [HINT, InnateDB; PMID 15123239, 30126976]